Gut microbiome atlas model msp_0799: Alanine, aspartate and glutamate metabolism
Organism: unclassified Bacteroides (metagenomic species pangenome msp_0799)
17 reactions.
The model file names no subsystems; reactions are grouped by the subsystem or pathway that their identifiers have in BiGG, VMH, KEGG or MetaCyc, so a group may be only a fragment of its pathway.

1. 2-Oxoglutaramate amidohydrolase (rxn00200), EC 3.5.1.3
   H2O + 2-Oxoglutaramate -> NH3 + 2-Oxoglutarate  (cytosol)

2. L-Glutamate:NADP+ oxidoreductase (transaminating) (rxn00085), EC 1.4.1.13
   NADPH + 2-Oxoglutarate + L-Glutamine + H+ -> NADP + 2 L-Glutamate  (cytosol)

3. L-Glutamate:ammonia ligase (ADP-forming) (rxn00187), EC 6.3.1.2
   ATP + NH3 + L-Glutamate -> ADP + Phosphate + L-Glutamine + H+  (cytosol)

4. L-Glutamine amidohydrolase (rxn00189), EC 3.5.1.2, 3.5.1.38, 6.3.5.5
   H2O + L-Glutamine -> NH3 + L-Glutamate  (cytosol)

5. L-Glutamate 1-carboxy-lyase (rxn00194), EC 4.1.1.15, 4.1.1.19
   L-Glutamate + H+ -> CO2 + GABA  (cytosol)

6. 4-Aminobutanoate:2-oxoglutarate aminotransferase (rxn01204), EC 2.6.1.19
   2-Oxoglutarate + GABA <-> L-Glutamate + 4-Oxobutanoate  (cytosol)

7. L-Aspartate:2-oxoglutarate aminotransferase (rxn00260), EC 2.6.1.1
   2-Oxoglutarate + L-Aspartate <-> L-Glutamate + Oxaloacetate  (cytosol)

8. L-aspartate:L-glutamine amido-ligase (AMP-forming) (rxn00416), EC 6.3.5.4
   H2O + ATP + L-Aspartate + L-Glutamine -> PPi + AMP + L-Glutamate + L-Asparagine  (cytosol)

9. L-Asparagine amidohydrolase (rxn00342), EC 3.5.1.1, 3.5.1.38
   H2O + L-Asparagine -> NH3 + L-Aspartate  (cytosol)

10. L-Aspartic acid:oxygen oxidoreductase (deaminating) (rxn00262), EC 1.4.3.2, 1.4.3.16
   H2O + O2 + L-Aspartate -> NH3 + H2O2 + Oxaloacetate  (cytosol)

11. L-Aspartate:ammonia ligase (AMP-forming) (rxn00340), EC 6.3.1.1
   ATP + NH3 + L-Aspartate -> PPi + AMP + L-Asparagine  (cytosol)

12. L-Aspartate ammonia-lyase (rxn00347), EC 3.5.1.38, 4.3.1.1
   L-Aspartate -> NH3 + Fumarate  (cytosol)

13. L-Citrulline:L-aspartate ligase (AMP-forming) (rxn01434), EC 6.3.4.5
   ATP + L-Aspartate + Citrulline <-> PPi + AMP + L-Argininosuccinate  (cytosol)

14. N-(L-Argininosuccinate) arginie-lyase (rxn00802), EC 4.3.2.1
   L-Argininosuccinate -> L-Arginine + Fumarate  (cytosol)

15. L-Glutamate:NADP+ oxidoreductase (deaminating) (rxn00184), EC 1.4.1.3, 1.4.1.4
   NADPH + NH3 + 2-Oxoglutarate + H+ -> H2O + NADP + L-Glutamate  (cytosol)

16. 2-Oxosuccinamate amidohydrolase (rxn00254), EC 3.5.1.3
   H2O + 2-Oxosuccinamate -> NH3 + Oxaloacetate  (cytosol)

17. L-Alanine:NAD+ oxidoreductase (deaminating) (rxn00278), EC 1.4.1.1
   NADH + NH3 + Pyruvate + H+ -> H2O + NAD + L-Alanine  (cytosol)